Organism: Solanum lycopersicum
Source: MapMan bin assignment (PLAZA 5.0)

Genes assigned to this bin (1):
- LOC101263777 (nicastrin)

MapMan bin: Protein modification > targeting peptide maturation > endomembrane system > gamma secretase complex > component NCT
Identifier: 18.11.1.5.2
Parent bin: Protein modification > targeting peptide maturation > endomembrane system > gamma secretase complex
